Pathway: Protein export - Desulfitobacterium nosdiversum
KEGG pathway dns03060
Organism: Desulfitobacterium nosdiversum (Prokaryotes > Bacteria > Clostridia > Desulfitobacterium)
Projected from a reference pathway through KEGG orthologs, so not all of it need apply to this organism.
Only part of this genome's gene assignments is listed here.
Class: Genetic Information Processing > Folding, sorting and degradation

The protein export is the active transport of proteins from the cytoplasm to the exterior of the cell, or to the periplasmic compartment in Gram-negative bacteria. The sec dependent pathway is the general protein export system that transports newly synthesized proteins into or across the cell membrane. The translocation channel is formed from a conserved trimeric membrane protein complex, called the Sec61/SecY complex. The twin-arginine translocation (Tat) pathway is another protein transport system that transports folded proteins in bacteria, archaea, and chloroplasts. Many Tat systems comprise three functionally different membrane proteins, TatA, TatB, and TatC, but TatA and TatE seem to have overlapping functions, with TatA having by far the more important role.

## Genes
arsA (ACHOLT_14215): arsenite/tail-anchored protein-transporting ATPase [K01551; EC 7.3.2.7, 7.3.-.-]
secG (ACHOLT_04600): preprotein translocase subunit SecG [K03075]
secY (ACHOLT_01795): preprotein translocase subunit SecY [K03076]
ftsY (ACHOLT_08495): fused signal recognition particle receptor [K03110]
